A KEGG organism pathway
Organism: Arcticibacterium luteifluviistationis (Prokaryotes > Bacteria > Bacteroidota > Arcticibacterium)
The steps and any description are KEGG's general ones. This genome's genes are matched to them by orthology.

## Reactions
D-Glucose 1-phosphate => dTDP-glucose. dTTP + D-Glucose 1-phosphate <=> Diphosphate + dTDP-glucose (R02328, EC 2.7.7.24). Catalysed by glucose-1-phosphate thymidylyltransferase: rfbA (DJ013_07935).
dTDP-glucose => dTDP-4-oxo-6-deoxy-D-glucose. dTDP-glucose <=> dTDP-4-oxo-6-deoxy-D-glucose + H2O (R06513, EC 4.2.1.46). Catalysed by dTDP-glucose 4,6-dehydratase: DJ013_04500, rfbB (DJ013_07930).

This pathway is Acarbose and validamycin biosynthesis - Arcticibacterium luteifluviistationis.
KEGG pathway als00525
Class: Metabolism > Biosynthesis of other secondary metabolites
